MapMan bin: Cellular respiration > oxidative phosphorylation > ATP synthase complex > assembly > chaperone (ATP10)
Species: Lolium perenne
Database: MapMan bin assignment (PLAZA 5.0)
Identifier: 2.4.6.3.1
Parent bin: Cellular respiration > oxidative phosphorylation > ATP synthase complex > assembly

Genes assigned to this bin (1):
- V3.Lp_chr1_0G4712
